KDO(2)-lipid A biosynthesis in Rhizobium deserti

Class: Glycolipid biosynthesis. Proteins placed by automatic annotation (unreviewed entries).

Other members. Genes: acpP (E2F50_09430, A0A4R5UK19), E2F50_00640 (A0A4R5ULI9)
